Organism: Oropetium thomaeum
Source: MapMan bin assignment (PLAZA 5.0)

Genes assigned to this bin (7):
Ot_Chr9_gn39394, Ot_Chr6_gn37173, Ot_Chr6_gn36971, Ot_Chr2_gn32585, Ot_Chr9_g20336, Ot_Chr10_gn30263, Ot_Un1_g16393

MapMan bin: Protein homeostasis > protein quality control > Hsp90 chaperone system > chaperone (Hsp90)
Identifier: 19.1.6.1
Parent bin: Protein homeostasis > protein quality control > Hsp90 chaperone system
